Fatty acid beta-oxidation in Paenisporosarcina antarctica

Class: Lipid metabolism. Proteins placed by automatic annotation (unreviewed entries).

Member: 3-hydroxyacyl-CoA dehydrogenase (EC 1.1.1.35). Genes: E2636_04970 (A0A4P6ZWT6)
  a (3S)-3-hydroxyacyl-CoA + NAD(+) = a 3-oxoacyl-CoA + NADH + H(+) [RHEA:22432]
